Organism: Bergeriella denitrificans. Proteins placed by automatic annotation (unreviewed entries).

Sub-pathway: (S)-tetrahydrodipicolinate from L-aspartate
Step 1 of 4: aspartate kinase (EC 2.7.2.4). Genes: lysC (NCTC10295_01473, A0A378UHB1)
  L-aspartate + ATP = 4-phospho-L-aspartate + ADP [RHEA:23776]
Step 2 of 4: aspartate-semialdehyde dehydrogenase (EC 1.2.1.11). Genes: asd (NCTC10295_01865, A0A378UI62)
  L-aspartate 4-semialdehyde + phosphate + NADP(+) = 4-phospho-L-aspartate + NADPH + H(+) [RHEA:24284]
Step 3 of 4: 4-hydroxy-tetrahydrodipicolinate synthase (EC 4.3.3.7). Genes: dapA_2 (NCTC10295_01269, A0A378UGP3)
  L-aspartate 4-semialdehyde + pyruvate = (2S,4S)-4-hydroxy-2,3,4,5-tetrahydrodipicolinate + H2O + H(+) [RHEA:34171]
Step 4 of 4: 4-hydroxy-tetrahydrodipicolinate reductase (EC 1.17.1.8). Genes: dapB (NCTC10295_01752, A0A378UJW5)
  (S)-2,3,4,5-tetrahydrodipicolinate + NADP(+) + H2O = (2S,4S)-4-hydroxy-2,3,4,5-tetrahydrodipicolinate + NADPH + H(+) [RHEA:35331]
  (S)-2,3,4,5-tetrahydrodipicolinate + NAD(+) + H2O = (2S,4S)-4-hydroxy-2,3,4,5-tetrahydrodipicolinate + NADH + H(+) [RHEA:35323]

Sub-pathway: LL-2,6-diaminopimelate from (S)-tetrahydrodipicolinate (succinylase route)
Step 1 of 3: 2,3,4,5-tetrahydropyridine-2,6-dicarboxylate N-succinyltransferase (EC 2.3.1.117). Genes: dapD (NCTC10295_01889, A0A378UI92)
  (S)-2,3,4,5-tetrahydrodipicolinate + succinyl-CoA + H2O = (S)-2-succinylamino-6-oxoheptanedioate + CoA [RHEA:17325]
Step 3 of 3: succinyl-diaminopimelate desuccinylase (EC 3.5.1.18). Genes: dapE (NCTC10295_00206, A0A378UGB0)
  N-succinyl-(2S,6S)-2,6-diaminopimelate + H2O = (2S,6S)-2,6-diaminopimelate + succinate [RHEA:22608]

Sub-pathway: DL-2,6-diaminopimelate from LL-2,6-diaminopimelate
Step 1 of 1: diaminopimelate epimerase (EC 5.1.1.7). Genes: dapF (NCTC10295_01609, A0A378UHQ2)
  (2S,6S)-2,6-diaminopimelate = meso-2,6-diaminopimelate [RHEA:15393]

Sub-pathway: L-lysine from DL-2,6-diaminopimelate
Step 1 of 1: diaminopimelate decarboxylase (EC 4.1.1.20). Genes: lysA (NCTC10295_00376, A0A378UEL1)
  meso-2,6-diaminopimelate + H(+) = L-lysine + CO2 [RHEA:15101]

Pathway: L-lysine biosynthesis via DAP pathway (amino-acid biosynthesis) in Bergeriella denitrificans.
